Vitamins and Cofactor Biosynthesis in Thioalkalivibrio thiocyanoxidans ARh2
Subsystem of EMBL GEMs Thioalkalivibrio thiocyanoxidans ARh2, a genome-scale metabolic model of Thioalkalivibrio thiocyanoxidans ARh2. It holds 5 reactions and 3 genes.
The model file names no subsystems; reactions are grouped by the subsystem or pathway that their identifiers have in BiGG, VMH, KEGG or MetaCyc, so a group may be only a fragment of its pathway.

reaction | equation | compartment | EC | gene rule | PMID
Hydroxymethylpyrimidine kinase (CTP) | 4-Amino-5-hydroxymethyl-2-methylpyrimidine + CTP → 4-Amino-2-methyl-5-phosphomethylpyrimidine + CDP + H+ | cytosol | - | WP_026340430.1 | -
Hydroxymethylpyrimidine kinase (UTP) | 4-Amino-5-hydroxymethyl-2-methylpyrimidine + UTP → 4-Amino-2-methyl-5-phosphomethylpyrimidine + H+ + UDP | cytosol | - | WP_026340430.1 | -
Hydroxymethylpyrimidine kinase (GTP) | 4-Amino-5-hydroxymethyl-2-methylpyrimidine + GTP → 4-Amino-2-methyl-5-phosphomethylpyrimidine + GDP + H+ | cytosol | - | WP_026340430.1 | -
2C-methyl-D-erythritol 2,4 cyclodiphosphate dehydratase | 2-C-methyl-D-erythritol 2,4-cyclodiphosphate + H+ + Ferredoxin (reduced form 4:2) → 1-hydroxy-2-methyl-2-(E)-butenyl 4-diphosphate + H2O + Ferredoxin (oxidized form 4:2) | cytosol | - | WP_018864861.1 | -
Phosphopantothenate-cysteine ligase | D-4'-Phosphopantothenate + CTP + L-Cysteine → N-((R)-4-Phosphopantothenoyl)-L-cysteine + CDP + H+ + Phosphate | cytosol | 6.3.2.5 | WP_018864640.1 | -

Genes: WP_026340430.1, WP_018864861.1, WP_018864640.1